# Cell cycle organisation > DNA replication > initiation > auxiliary factor (CDC45)

Organism: Physcomitrium patens
Source: MapMan bin assignment (PLAZA 5.0)

Genes assigned to this bin (1):
- LOC112275547 (uncharacterized LOC112275547)

Identifier: 13.2.2.1
Parent bin: Cell cycle organisation > DNA replication > initiation
